# One carbon pool by folate - Pedobacter paludisoli MW01-1-1
KEGG pathway pedm00670
Organism: Pedobacter paludisoli MW01-1-1 (Prokaryotes > Bacteria > Bacteroidota > Sphingobacteriales)
The steps and any description are KEGG's general ones. This genome's genes are matched to them by orthology.
Only part of this genome's gene assignments is listed here.
Class: Metabolism > Metabolism of cofactors and vitamins

Methionine degradation (module M00035, partly present)
(1) L-Methionine => S-Adenosyl-L-methionine. Orthophosphate + Diphosphate + S-Adenosyl-L-methionine <=> ATP + L-Methionine + H2O (R00177, EC 2.5.1.6). Catalysed by S-adenosylmethionine synthetase: metK (ACJVDK_14625).
(2) S-Adenosyl-L-methionine => S-Adenosyl-L-homocysteine. Reaction R04858.
(3) S-Adenosyl-L-homocysteine => L-Homocysteine. S-Adenosyl-L-homocysteine + H2O <=> Adenosine + L-Homocysteine (R00192, EC 3.13.2.1). Catalysed by adenosylhomocysteinase: ahcY (ACJVDK_16740).
(4) L-Serine + L-Homocysteine => L-Cystathionine. Reaction R01290.

Further reactions
- Tetrahydrofolate <=> 5,10-Methylenetetrahydrofolate. [Protein]-S8-aminomethyldihydrolipoyllysine + Tetrahydrofolate <=> Dihydrolipoylprotein + 5,10-Methylenetetrahydrofolate + Ammonia (R04125, EC 2.1.2.10). Catalysed by glycine cleavage system T protein (aminomethyltransferase): gcvT (ACJVDK_10565).
- 5,10-Methenyltetrahydrofolate => Folinic acid. Folinic acid <=> 5,10-Methenyltetrahydrofolate + H2O (R02300, EC 2.1.2.10). Catalysed by glycine cleavage system T protein (aminomethyltransferase): gcvT.
- 10-Formyltetrahydrofolate => Tetrahydrofolate. 10-Formyltetrahydrofolate + H2O <=> Formate + Tetrahydrofolate (R00944, EC 3.5.1.10). Catalysed by formyltetrahydrofolate deformylase: purU (ACJVDK_13630).
- 10-Formyltetrahydrofolate <=> Tetrahydrofolate. 10-Formyltetrahydrofolate + 1-(5'-Phosphoribosyl)-5-amino-4-imidazolecarboxamide <=> Tetrahydrofolate + 1-(5'-Phosphoribosyl)-5-formamido-4-imidazolecarboxamide (R04560, EC 2.1.2.3). Catalysed by phosphoribosylaminoimidazolecarboxamide formyltransferase / IMP cyclohydrolase: purH (ACJVDK_08515).

Other genes on the map
- lpdA (ACJVDK_02085): dihydrolipoyl dehydrogenase [K00382; EC 1.8.1.4]
- lpdA (ACJVDK_10420): dihydrolipoyl dehydrogenase [K00382; EC 1.8.1.4]
